Organism: Sus scrofa

Inferred computationally, by protein orthology, from the curated human pathway; names of forms and residue numbers follow that pathway's proteins.

Steps, following the curated links (steps without a link are placed after those that make their inputs):

1. ASRGL1 hydrolyses aspartame to L-Asp, L-Phe, MeOH
Reaction: H2O + aspartame → MeOH + L-Asp + L-Phe
Takes place in: cytosol
Catalysed by: ASRGL1 heterodimer, omega peptidase activity (EC 3.4.19.2, 3.4.19.1)
Where:
  aspartame = aspartame zwitterion
  MeOH = methanol
  L-Asp = L-aspartate(1-)
  L-Phe = L-phenylalanine zwitterion
  ASRGL1 heterodimer = complex of ASRGL1(1-167), ASRGL1(168-308)
PMID: 19839645, 8141778, 24768817, 22891768, 22861376
Followed by: step 5, step 2

2. PAH:Fe2+ tetramer hydroxylates L-Phe to L-Tyr
Reaction: O2 + L-Phe + BH4 → L-Tyr + 4aOH-BH4
Takes place in: cytosol
Catalysed by: PAH:Fe2+ tetramer, phenylalanine 4-monooxygenase activity (EC 1.14.16.1)
Where:
  BH4 = sapropterin
  L-Tyr = L-tyrosine zwitterion
  4aOH-BH4 = 4a-hydroxy-L-erythro-5,6,7,8-tetrahydrobiopterin
  PAH:Fe2+ tetramer = complex of 4 PAH, 4 Fe2+
PMID: 9642259, 8889590, 12126628
Followed by: step 3
Leads on, in another pathway, to: TAT deaminates tyrosine

3. 4a-hydroxytetrahydrobiopterin => q-dihydrobiopterin + H2O
Reaction: 4aOH-BH4 → H2O + qDHB
Takes place in: cytosol
Catalysed by: PCBD1 tetramer, 4-alpha-hydroxytetrahydrobiopterin dehydratase activity (EC 4.2.1.96)
Where:
  qDHB = (6R)-L-erythro-6,7-dihydrobiopterin
  PCBD1 tetramer = complex of 4 PCBD1
PMID: 8444860, 8352282, 7744010
Followed by: step 4

4. q-dihydrobiopterin + NADH + H+ => tetrahydrobiopterin + NAD+
Reaction: H+ + qDHB + NADH → NAD + BH4
Takes place in: cytosol
Catalysed by: QDPR dimer, 6,7-dihydropteridine reductase activity (EC 1.5.1.34)
Where:
  QDPR dimer = complex of 2 QDPR
PMID: 3033643, 8262916
Followed by: step 2

5. phenylalanine + pyruvate => keto-phenylpyruvate + alanine
Reaction: PYR + L-Phe → kPPV + L-Ala
Takes place in: cytosol
Catalysed by: PXLP-KYAT1 dimer, L-phenylalanine:pyruvate transaminase activity (EC 2.6.1.58)
Where:
  PYR = pyruvate
  kPPV = keto-phenylpyruvate
  L-Ala = L-alanine zwitterion
  PXLP-KYAT1 dimer = complex of 2 PXLP-K247-KYAT1
  PXLP-K247-KYAT1: with N6-pyridoxal phosphate-L-lysine at 247
PMID: 15364907, 7883047, 8294935, 19338303

6. IL4I1:FAD oxidises L-Phe to kPPV
Reaction: H2O + O2 + L-Phe → kPPV + H2O2 + NH4+
Takes place in: extracellular region
Catalysed by: IL4I1:FAD, L-amino-acid oxidase activity (EC 1.4.3.2)
Where:
  IL4I1:FAD = complex of IL4I1, FAD
PMID: 17356132

Genes (6): ASRGL1, IL4I1, KYAT1, PAH, PCBD1, QDPR

Name of the pathway: Phenylalanine metabolism
Reactome R-SSC-8964208; GO: obsolete L-phenylalanine metabolic process (GO:0006558)

Part of: Phenylalanine and tyrosine metabolism